One subsystem of EMBL GEMs Marichromatium purpuratum 984, a genome-scale metabolic model of Marichromatium purpuratum 984: 84 reactions and 54 genes.
The model file names no subsystems; reactions are grouped by the subsystem or pathway that their identifiers have in BiGG, VMH, KEGG or MetaCyc, so a group may be only a fragment of its pathway.

- AMP + ATP <-> 2 ADP in the cytosol. Adenylate kinase (EC 2.7.4.3), encoded by WP_005224709.1.
- AMP + GTP <-> ADP + GDP in the cytosol. Adentylate kinase (GTP) (EC 2.7.4.4), encoded by WP_005224709.1.
- ATP -> CAMP + Diphosphate in the cytosol. Adenylate cyclase (EC 4.6.1.1), encoded by WP_005221650.1 or WP_005223869.1.
- CAMP + H2O -> AMP + H+ in the cytosol. 3',5'-cyclic-nucleotide phosphodiesterase (EC 3.1.4.53), encoded by WP_005220889.1 or WP_005223843.1 or WP_084015181.1.
- 2 ATP + H+ -> P1,P4-Bis(5'-adenosyl) tetraphosphate + Diphosphate in the cytosol. Ap4A synthetase (EC 2.7.7), encoded by WP_005223879.1.
- P1,P4-Bis(5'-adenosyl) tetraphosphate + H2O -> 2 ADP + 2 H+ in the cytosol. Ap4A hydrolase (EC 3.6.1.41), encoded by WP_005222855.1.
- ATP + H+ + H2O -> ITP + Ammonium in the cytosol. ATP amine hydrolysis (spontaneous) (EC 3.5.4.18), spontaneous (no gene).
- AMP + ITP <-> ADP + IDP in the cytosol. Adentylate kinase (ITP), encoded by WP_005224709.1.
- H2O + ITP -> H+ + IDP + Phosphate in the cytosol. Nucleoside-triphosphatase (ITP) (EC 3.6.1.5), encoded by WP_005224830.1.
- H2O + ITP -> H+ + IMP + Diphosphate in the cytosol. Nucleoside triphosphate pyrophosphorylase (itp) (EC 3.6.1.8), encoded by WP_005223088.1.
- H2O + IMP -> Inosine + Phosphate in the cytosol. 5'-nucleotidase (IMP) (EC 3.1.3.5), encoded by WP_005222648.1.
- ATP + Inosine -> ADP + H+ + IMP in the cytosol. Insosine kinase (EC 2.7.1.73), no gene assigned.
- Cytosine + H+ + H2O -> Ammonium + Uracil in the cytosol. Cytosine deaminase (EC 3.5.4.1), encoded by WP_084015232.1.
- 5-Phospho-alpha-D-ribose 1-diphosphate + Uracil -> Diphosphate + UMP in the cytosol. Uracil phosphoribosyltransferase (EC 2.4.2.9), encoded by WP_051415163.1.
- H2O + UMP -> Phosphate + Uridine in the cytosol. 5'-nucleotidase (UMP) (EC 3.1.3.5), encoded by WP_005220846.1 or WP_005222648.1 or WP_005224811.1.
- ATP + UMP <-> ADP + UDP in the cytosol. UMP kinase (EC 2.7.4.4), encoded by WP_005220358.1 or WP_005223926.1.
- ATP + CMP <-> ADP + CDP in the cytosol. Cytidylate kinase (CMP) (EC 2.7.4.25), encoded by WP_005223926.1.
- ATP + CDP <-> ADP + CTP in the cytosol. Nucleoside-diphosphate kinase (ATP:CDP) (EC 2.7.4.6), encoded by WP_005221611.1 or WP_005224709.1.
- CTP + H2O -> CDP + H+ + Phosphate in the cytosol. Nucleoside-triphosphatase (CTP) (EC 3.6.1.5), encoded by WP_005224830.1.
- CDP + Reduced thioredoxin -> DCDP + H2O + Oxidized thioredoxin in the cytosol. Ribonucleoside-diphosphate reductase (CDP) (EC 1.17.4.1), encoded by WP_005221403.1 or WP_005224457.1 or (WP_005223418.1 and WP_005224953.1).
- ATP + DCMP <-> ADP + DCDP in the cytosol. Cytidylate kinase (dCMP) (EC 2.7.4.25), encoded by WP_005223926.1.
- ATP + DCDP <-> ADP + DCTP in the cytosol. Nucleoside-diphosphate kinase (ATP:dCDP) (EC 2.7.4.6), encoded by WP_005221611.1 or WP_005224709.1.
- DCTP + H+ + H2O -> DUTP + Ammonium in the cytosol. DCTP deaminase (EC 3.5.4.13), encoded by WP_005224367.1.
- DUTP + H2O -> DUMP + H+ + Diphosphate in the cytosol. DUTP diphosphatase (EC 3.6.1.23), encoded by WP_005223077.1.
- DUMP + H2O -> Deoxyuridine + Phosphate in the cytosol. 5'-nucleotidase (dUMP) (EC 3.1.3.89), encoded by WP_005220846.1 or WP_005222648.1 or WP_005224354.1 or WP_005224811.1.
- ATP + Deoxyuridine -> ADP + DUMP + H+ in the cytosol. Deoxyuridine kinase (ATP:Deoxyuridine) (EC 2.7.1.21), no gene assigned.
- DUMP + 5,10-Methylenetetrahydrofolate -> 7,8-Dihydrofolate + DTMP in the cytosol. Thymidylate synthase (EC 2.1.1.45), encoded by WP_005223609.1.
- ATP + DTMP <-> ADP + DTDP in the cytosol. DTMP kinase (EC 2.7.4.9), encoded by WP_005223707.1.
- ATP + DTDP <-> ADP + DTTP in the cytosol. Nucleoside-diphosphate kinase (ATP:dTDP) (EC 2.7.4.6), encoded by WP_005221611.1 or WP_005224709.1.
- DTTP + H2O -> DTMP + H+ + Diphosphate in the cytosol. Nucleoside triphosphate pyrophosphorylase (dttp) (EC 3.6.1.19), encoded by WP_005223502.1.
- DTMP + H2O -> Phosphate + Thymidine in the cytosol. 5'-nucleotidase (dTMP) (EC 3.1.3.89), encoded by WP_005220846.1 or WP_005222648.1 or WP_005224354.1 or WP_005224811.1.
- ATP + Thymidine -> ADP + DTMP + H+ in the cytosol. Thymidine kinase (ATP:thymidine) (EC 2.7.1.21), no gene assigned.
- Phosphate + Thymidine <-> 2-Deoxy-D-ribose 1-phosphate + Thymine in the cytosol. Thymidine phosphorylase (EC 2.4.2.4), no gene assigned.
- Deoxyadenosine + Phosphate <-> 2-Deoxy-D-ribose 1-phosphate + Adenine in the cytosol. Purine-nucleoside phosphorylase (Deoxyadenosine) (EC 2.4.2.1), no gene assigned.
- Deoxyinosine + Phosphate <-> 2-Deoxy-D-ribose 1-phosphate + Hypoxanthine in the cytosol. Purine-nucleoside phosphorylase (Deoxyinosine) (EC 2.4.2.4), no gene assigned.
- Hypoxanthine + 5-Phospho-alpha-D-ribose 1-diphosphate -> IMP + Diphosphate in the cytosol. Hypoxanthine phosphoribosyltransferase (Hypoxanthine) (EC 2.4.2.8), encoded by WP_005223851.1.
- Adenine + H+ + H2O -> Hypoxanthine + Ammonium in the cytosol. Adenine deaminase (EC 3.5.4.2), no gene assigned.
- ATP + DUMP <-> ADP + DUDP in the cytosol. Uridylate kinase (dUMP) (EC 2.7.4.9), encoded by WP_005220358.1.
- ATP + DUDP <-> ADP + DUTP in the cytosol. Nucleoside-diphosphate kinase (ATP:dUDP) (EC 2.7.4.6), encoded by WP_005221611.1 or WP_005224709.1.
- DCTP + H2O -> DCMP + H+ + Diphosphate in the cytosol. Nucleoside triphosphate pyrophosphorylase (dctp) (EC 3.6.1.65), encoded by WP_005223502.1.
- DCMP + H2O -> Deoxycytidine + Phosphate in the cytosol. 5'-nucleotidase (dCMP) (EC 3.1.3.89), encoded by WP_005220846.1 or WP_005222648.1 or WP_005224354.1.
- CTP + H2O -> CMP + H+ + Diphosphate in the cytosol. Nucleoside triphosphate pyrophosphorylase (ctp) (EC 3.6.1.8), encoded by WP_005223502.1.
- CTP + Reduced thioredoxin -> DCTP + H2O + Oxidized thioredoxin in the cytosol. Ribonucleoside triphosphate reductase  CTP (EC 1.17.4.2), encoded by WP_005223979.1.
- 2 GTP -> 2 Diphosphate + Cyclic diguanosine monophosphate in the cytosol. Diguanylate cyclase, encoded by WP_005220264.1 or WP_005220849.1 or WP_005221102.1 or WP_005221104.1 or WP_005221659.1 or WP_005221678.1 or WP_005221748.1 or WP_005222188.1 or WP_005222512.1 or WP_005223666.1 or WP_005223824.1 or WP_005224409.1 or WP_005224435.1 or WP_005224683.1 or WP_005224974.1 or WP_025275198.1 or WP_084015123.1.
- GTP + 2 H2O -> GMP + 2 H+ + 2 Phosphate in the cytosol. GTP diphosphohydrolase (EC 3.6.1.5), encoded by WP_005224441.1.
- ATP + GMP <-> ADP + GDP in the cytosol. Guanylate kinase (GMP:ATP) (EC 2.7.4.8), encoded by WP_005223094.1.
- GMP + H2O -> Guanosine + Phosphate in the cytosol. 5'-nucleotidase (GMP) (EC 3.1.3.5), encoded by WP_005220846.1 or WP_005222648.1.
- Guanosine + Phosphate <-> Guanine + Alpha-D-Ribose 1-phosphate in the cytosol. Purine-nucleoside phosphorylase (Guanosine) (EC 2.4.2.15), no gene assigned.
- Guanine + 5-Phospho-alpha-D-ribose 1-diphosphate -> GMP + Diphosphate in the cytosol. Guanine phosphoribosyltransferase (EC 2.4.2.8), encoded by WP_005223851.1.
- GTP + H+ + H2O -> Ammonium + XTP in the cytosol. GTP amine hydrolysis (spontaneous), spontaneous (no gene).
- H2O + XTP -> H+ + Diphosphate + Xanthosine 5'-phosphate in the cytosol. Nucleoside triphosphate pyrophosphorylase (xtp) (EC 3.6.1.66), encoded by WP_005223088.1.
- H2O + Xanthosine 5'-phosphate -> Phosphate + Xanthosine in the cytosol. 5'-nucleotidase (XMP) (EC 3.1.3.5), encoded by WP_005220846.1 or WP_005222648.1.
- GTP -> 3',5'-Cyclic GMP + Diphosphate in the cytosol. Guanylate cyclase (EC 4.6.1.2), encoded by WP_005221650.1.
- 3',5'-Cyclic GMP + H2O -> GMP + H+ in the cytosol. 3',5'-cyclic-nucleotide phosphodiesterase (EC 3.1.4.35), encoded by WP_005220889.1 or WP_005223843.1.
- H2O + 5-Phosphoguanylyl(3->5)guanosine -> 2 GMP + H+ in the cytosol. Linear diguanylate phosphodiesterase, no gene assigned.
- ATP + GDP <-> ADP + GTP in the cytosol. Nucleoside-diphosphate kinase (ATP:GDP) (EC 2.7.4.6), encoded by WP_005221611.1 or WP_005224709.1.
- ATP + UDP <-> ADP + UTP in the cytosol. Nucleoside-diphosphate kinase (ATP:UDP) (EC 2.7.4.6), encoded by WP_005221611.1 or WP_005224709.1.
- H2O + UTP -> H+ + Diphosphate + UMP in the cytosol. Nucleoside triphosphate pyrophosphorylase (utp) (EC 3.6.1.8), encoded by WP_005223502.1.
- Reduced thioredoxin + UTP -> DUTP + H2O + Oxidized thioredoxin in the cytosol. Ribonucleoside triphosphate reductase  UTP (EC 1.17.4.2), encoded by WP_005223979.1.
- ATP + H+ + Nicotinate D-ribonucleotide <-> Deamino-NAD+ + Diphosphate in the cytosol. Nicotinate-nucleotide adenylyltransferase (EC 2.7.7.18), encoded by WP_005221900.1.
- CMP + H2O -> Cytidine + Phosphate in the cytosol. 5'-nucleotidase (CMP) (EC 3.1.3.91), encoded by WP_005220846.1 or WP_005222648.1.
- ATP + Cytidine -> ADP + CMP + H+ in the cytosol. ATP:cytidine 5'-phosphotransferase (EC 2.7.1.48), no gene assigned.
- AMP + H2O -> Adenosine + Phosphate in the cytosol. 5'-nucleotidase (AMP) (EC 3.1.3.5), encoded by WP_005220846.1 or WP_005222648.1.
- Adenosine + ATP -> ADP + AMP + H+ in the cytosol. Adenosine kinase (EC 2.7.1.74), encoded by WP_005222743.1 or WP_005224709.1.
- GTP + H2O -> GDP + H+ + Phosphate in the cytosol. Nucleoside-triphosphatase (GTP) (EC 3.6.5.6), encoded by WP_005224830.1.
- GTP + H2O -> GMP + H+ + Diphosphate in the cytosol. Nucleoside triphosphate pyrophosphorylase (gtp) (EC 3.6.1.8), encoded by WP_005221131.1 or WP_005223502.1.
- ATP + H2O -> AMP + H+ + Diphosphate in the cytosol. Nucleoside triphosphate pyrophosphorylase (atp) (EC 3.6.1.8), encoded by WP_005223502.1.
- ADP + Reduced thioredoxin -> DADP + H2O + Oxidized thioredoxin in the cytosol. Ribonucleoside-diphosphate reductase (ADP) (EC 1.17.4.1), encoded by WP_005221403.1 or WP_005224457.1 or (WP_005223418.1 and WP_005224953.1).
- ATP + DAMP <-> ADP + DADP in the cytosol. Deoxyadenylate kinase (EC 2.7.4.3), encoded by WP_005224709.1 or WP_084015176.1.
- ATP + DADP <-> ADP + DATP in the cytosol. Nucleoside-diphosphate kinase (ATP:dADP) (EC 2.7.4.6), encoded by WP_005221611.1 or WP_005224709.1.
- DATP + H+ + H2O -> DITP + Ammonium in the cytosol. DATP amine hydrolysis (spontaneous), spontaneous (no gene).
- DITP + H2O -> DIMP + H+ + Diphosphate in the cytosol. Nucleoside triphosphate pyrophosphorylase (ditp) (EC 3.6.1.66), encoded by WP_005223088.1.
- DIMP + H2O -> Deoxyinosine + Phosphate in the cytosol. 5'-nucleotidase (dIMP), encoded by WP_005222648.1 or WP_005224354.1.
- DATP + H2O -> DAMP + H+ + Diphosphate in the cytosol. Nucleoside triphosphate pyrophosphorylase (datp) (EC 3.6.1.19), encoded by WP_005221417.1 or WP_005223502.1.
- DAMP + H2O -> Deoxyadenosine + Phosphate in the cytosol. 5'-nucleotidase (dAMP) (EC 3.1.3.89), encoded by WP_005220846.1 or WP_005222648.1 or WP_005224354.1.
- GDP + Reduced thioredoxin -> DGDP + H2O + Oxidized thioredoxin in the cytosol. Ribonucleoside-diphosphate reductase (GDP) (EC 1.17.4.1), encoded by WP_005221403.1 or WP_005224457.1 or (WP_005223418.1 and WP_005224953.1).
- ATP + DGMP <-> ADP + DGDP in the cytosol. Deoxyguanylate kinase (dGMP:ATP) (EC 2.7.4.8), encoded by WP_005223094.1.
- ATP + DGDP <-> ADP + DGTP in the cytosol. Nucleoside-diphosphate kinase (ATP:dGDP) (EC 2.7.4.6), encoded by WP_005221611.1 or WP_005224709.1.
- DGTP + H2O -> DGMP + H+ + Diphosphate in the cytosol. Nucleoside triphosphate pyrophosphorylase (dgtp) (EC 3.6.1.19), encoded by WP_005221131.1 or WP_005223502.1.
- DGMP + H2O -> Deoxyguanosine + Phosphate in the cytosol. 5'-nucleotidase (dGMP) (EC 3.1.3.89), encoded by WP_005220846.1 or WP_005222648.1 or WP_005224354.1.
- Reduced thioredoxin + UDP -> DUDP + H2O + Oxidized thioredoxin in the cytosol. Ribonucleoside-diphosphate reductase (UDP) (EC 1.17.4.1), encoded by WP_005221403.1 or WP_005224457.1 or (WP_005223418.1 and WP_005224953.1).
- ATP + Reduced thioredoxin -> DATP + H2O + Oxidized thioredoxin in the cytosol. Ribonucleoside triphosphate reductase  ATP (EC 1.17.4.2), encoded by WP_005223979.1.
- GTP + Reduced thioredoxin -> DGTP + H2O + Oxidized thioredoxin in the cytosol. Ribonucleoside triphosphate reductase  GTP (EC 1.17.4.2), encoded by WP_005223979.1.
- GTP + Flavodoxin (reduced) - obsolete -> DGTP + H2O + Flavodoxin (oxidized) - obsolete in the cytosol. Ribonucleoside-triphosphate reductase (GTP) (flavodoxin), no gene assigned.

Genes: WP_005224709.1, WP_005221650.1, WP_005223869.1, WP_005222743.1, WP_005222855.1, WP_005223879.1, WP_084015232.1, WP_005223926.1, WP_084015176.1, WP_005224367.1, WP_005223094.1, WP_005220264.1, WP_005220849.1, WP_005221102.1, WP_005221104.1, WP_005221659.1, WP_005221678.1, WP_005221748.1, WP_005222188.1, WP_005222512.1, WP_005223666.1, WP_005223824.1, WP_005224409.1, WP_005224435.1, WP_005224683.1, WP_005224974.1, WP_025275198.1, WP_084015123.1, WP_005223707.1, WP_005223077.1, WP_005224441.1, WP_005223851.1, WP_005221611.1, WP_005221900.1, WP_005220846.1, WP_005222648.1, WP_005224354.1, WP_005224811.1, WP_005224830.1, WP_005221131.1, WP_005223502.1, WP_005223088.1, WP_005221417.1, WP_005220889.1, WP_005223843.1, WP_084015181.1, WP_005221403.1, WP_005224457.1, WP_005223418.1, WP_005224953.1, WP_005223979.1, WP_005223609.1, WP_005220358.1, WP_051415163.1

Subsystem: Nucleotide Salvage Pathway